A KEGG organism pathway
Organism: Pseudomonas solani Sm006 (Prokaryotes > Bacteria > other Gammaproteobacteria > Pseudomonas)
Genes are placed on KEGG's reference pathway by orthology. The organism may not use every step.

Reactions:
UDP-N-acetyl-alpha-D-glucosamine => UDP-N-acetyl-3-(1-carboxyvinyl)-D-glucosamine. Phosphoenolpyruvate + UDP-N-acetyl-alpha-D-glucosamine <=> UDP-N-acetyl-3-(1-carboxyvinyl)-D-glucosamine + Orthophosphate (R00660, EC 2.5.1.7). Catalysed by UDP-N-acetylglucosamine 1-carboxyvinyltransferase: murA (PSm6_32380).
UDP-N-acetyl-3-(1-carboxyvinyl)-D-glucosamine => UDP-N-acetylmuramate. UDP-N-acetylmuramate + NAD+ <=> UDP-N-acetyl-3-(1-carboxyvinyl)-D-glucosamine + NADH + H+ (R03191, EC 1.3.1.98). Catalysed by UDP-N-acetylmuramate dehydrogenase: murB (PSm6_39240).
UDP-N-acetylmuramate => UDP-N-acetylmuramoyl-L-alanine. ATP + UDP-N-acetylmuramate + L-Alanine <=> ADP + Orthophosphate + UDP-N-acetylmuramoyl-L-alanine (R03193, EC 6.3.2.8). Catalysed by UDP-N-acetylmuramate--alanine ligase: murC (PSm6_32800).
UDP-N-acetylmuramoyl-L-alanine => UDP-N-acetylmuramoyl-L-alanyl-D-glutamate. ATP + UDP-N-acetylmuramoyl-L-alanine + D-Glutamate <=> ADP + Orthophosphate + UDP-N-acetylmuramoyl-L-alanyl-D-glutamate (R02783, EC 6.3.2.9). Catalysed by UDP-N-acetylmuramoylalanine--D-glutamate ligase: murD (PSm6_32770).
UDP-N-acetylmuramoyl-L-alanyl-gamma-D-glutamyl-L-lysine + D-Alanyl-D-alanine => UDPMurNAc(oyl-L-Ala-D-gamma-Glu-L-Lys-D-Ala-D-Ala). ATP + UDP-N-acetylmuramoyl-L-alanyl-gamma-D-glutamyl-L-lysine + D-Alanyl-D-alanine <=> ADP + Orthophosphate + UDPMurNAc(oyl-L-Ala-D-gamma-Glu-L-Lys-D-Ala-D-Ala) (R04573, EC 6.3.2.10). Catalysed by UDP-N-acetylmuramoyl-tripeptide--D-alanyl-D-alanine ligase: murF (PSm6_32750).
UDPMurNAc(oyl-L-Ala-D-gamma-Glu-L-Lys-D-Ala-D-Ala) + di-trans,poly-cis-Undecaprenyl phosphate => MurAc(oyl-L-Ala-D-gamma-Glu-L-Lys-D-Ala-D-Ala)-diphospho-undecaprenol. UDPMurNAc(oyl-L-Ala-D-gamma-Glu-L-Lys-D-Ala-D-Ala) + di-trans,poly-cis-Undecaprenyl phosphate <=> UMP + MurAc(oyl-L-Ala-D-gamma-Glu-L-Lys-D-Ala-D-Ala)-diphospho-undecaprenol (R05629, EC 2.7.8.13). Catalysed by phospho-N-acetylmuramoyl-pentapeptide-transferase: mraY (PSm6_32760).
MurAc(oyl-L-Ala-D-gamma-Glu-L-Lys-D-Ala-D-Ala)-diphospho-undecaprenol => Undecaprenyl-diphospho-N-acetylmuramoyl-(N-acetylglucosamine)-L-alanyl-gamma-D-glutamyl-L-lysyl-D-alanyl-D-alanine. MurAc(oyl-L-Ala-D-gamma-Glu-L-Lys-D-Ala-D-Ala)-diphospho-undecaprenol + UDP-N-acetyl-alpha-D-glucosamine <=> Undecaprenyl-diphospho-N-acetylmuramoyl-(N-acetylglucosamine)-L-alanyl-gamma-D-glutamyl-L-lysyl-D-alanyl-D-alanine + UDP (R05662, EC 2.4.1.227). Catalysed by UDP-N-acetylglucosamine--N-acetylmuramyl-(pentapeptide) pyrophosphoryl-undecaprenol N-acetylglucosamine transferase: murG (PSm6_32790).
UDP-N-acetylmuramoyl-L-alanyl-D-glutamate => UDP-N-acetylmuramoyl-L-alanyl-gamma-D-glutamyl-meso-2,6-diaminopimelate. ATP + UDP-N-acetylmuramoyl-L-alanyl-D-glutamate + meso-2,6-Diaminoheptanedioate <=> ADP + Orthophosphate + UDP-N-acetylmuramoyl-L-alanyl-gamma-D-glutamyl-meso-2,6-diaminopimelate (R02788, EC 6.3.2.13). Catalysed by UDP-N-acetylmuramoyl-L-alanyl-D-glutamate--2,6-diaminopimelate ligase: murE (PSm6_32740).
UDP-N-acetylmuramoyl-L-alanyl-gamma-D-glutamyl-meso-2,6-diaminopimelate + D-Alanyl-D-alanine => UDP-N-acetylmuramoyl-L-alanyl-D-glutamyl-6-carboxy-L-lysyl-D-alanyl-D-alanine. ATP + UDP-N-acetylmuramoyl-L-alanyl-gamma-D-glutamyl-meso-2,6-diaminopimelate + D-Alanyl-D-alanine <=> ADP + Orthophosphate + UDP-N-acetylmuramoyl-L-alanyl-D-glutamyl-6-carboxy-L-lysyl-D-alanyl-D-alanine (R04617, EC 6.3.2.10). Catalysed by UDP-N-acetylmuramoyl-tripeptide--D-alanyl-D-alanine ligase: murF.
UDP-N-acetylmuramoyl-L-alanyl-D-glutamyl-6-carboxy-L-lysyl-D-alanyl-D-alanine + di-trans,poly-cis-Undecaprenyl phosphate => Undecaprenyl-diphospho-N-acetylmuramoyl-L-alanyl-D-glutamyl-meso-2,6-diaminopimeloyl-D-alanyl-D-alanine. UDP-N-acetylmuramoyl-L-alanyl-D-glutamyl-6-carboxy-L-lysyl-D-alanyl-D-alanine + di-trans,poly-cis-Undecaprenyl phosphate <=> UMP + Undecaprenyl-diphospho-N-acetylmuramoyl-L-alanyl-D-glutamyl-meso-2,6-diaminopimeloyl-D-alanyl-D-alanine (R05630, EC 2.7.8.13). Catalysed by phospho-N-acetylmuramoyl-pentapeptide-transferase: mraY.
Undecaprenyl-diphospho-N-acetylmuramoyl-L-alanyl-D-glutamyl-meso-2,6-diaminopimeloyl-D-alanyl-D-alanine => Undecaprenyl-diphospho-N-acetylmuramoyl-(N-acetylglucosamine)-L-alanyl-D-glutamyl-meso-2,6-diaminopimeloyl-D-alanyl-D-alanine. Undecaprenyl-diphospho-N-acetylmuramoyl-L-alanyl-D-glutamyl-meso-2,6-diaminopimeloyl-D-alanyl-D-alanine + UDP-N-acetyl-alpha-D-glucosamine <=> Undecaprenyl-diphospho-N-acetylmuramoyl-(N-acetylglucosamine)-L-alanyl-D-glutamyl-meso-2,6-diaminopimeloyl-D-alanyl-D-alanine + UDP (R05032, EC 2.4.1.227). Catalysed by UDP-N-acetylglucosamine--N-acetylmuramyl-(pentapeptide) pyrophosphoryl-undecaprenol N-acetylglucosamine transferase: murG.
UDP-N-acetyl-3-(1-carboxyvinyl)-D-glucosamine => UDP-N-acetylmuramate. UDP-N-acetylmuramate + NADP+ <=> UDP-N-acetyl-3-(1-carboxyvinyl)-D-glucosamine + NADPH + H+ (R03192, EC 1.3.1.98). Catalysed by UDP-N-acetylmuramate dehydrogenase: murB.
D-Alanine <=> D-Alanyl-D-alanine. ATP + 2 D-Alanine <=> ADP + Orthophosphate + D-Alanyl-D-alanine (R01150, EC 6.3.2.4). Catalysed by D-alanine-D-alanine ligase: ddlB (PSm6_32810).
trans,trans-Farnesyl diphosphate => di-trans,poly-cis-Undecaprenyl diphosphate. trans,trans-Farnesyl diphosphate + 8 Isopentenyl diphosphate <=> di-trans,poly-cis-Undecaprenyl diphosphate + 8 Diphosphate (R06447, EC 2.5.1.31). Catalysed by undecaprenyl diphosphate synthase: uppS (PSm6_07430).
di-trans,poly-cis-Undecaprenyl diphosphate => di-trans,poly-cis-Undecaprenyl phosphate. di-trans,poly-cis-Undecaprenyl diphosphate + H2O <=> di-trans,poly-cis-Undecaprenyl phosphate + Orthophosphate (R05627, EC 3.6.1.27). Catalysed by undecaprenyl-diphosphatase: uppP (PSm6_60740).

Other genes on the map:
mrcB (PSm6_12080): penicillin-binding protein 1B [K05365; EC 2.4.99.28, 3.4.16.4]
PSm6_13530: penicillin-binding protein 1C [K05367; EC 2.4.99.28]
PSm6_15780: penicillin-binding protein [K05366; EC 2.4.99.28, 3.4.16.4]
mtgA (PSm6_24100): monofunctional biosynthetic peptidoglycan transglycosylase [K03814; EC 2.4.99.28]
PSm6_29310: peptidoglycan glycosyltransferase [K05515; EC 3.4.16.4]
PSm6_29320: peptidoglycan glycosyltransferase [K05837; EC 2.4.99.28]
PSm6_29350: D-alanyl-D-alanine carboxypeptidase [K07258; EC 3.4.16.4]
ftsI (PSm6_32730): penicillin-binding protein 3 [K03587; EC 3.4.16.4]
ftsW (PSm6_32780): putative lipid II flippase FtsW [K03588; EC 2.4.99.28]
PSm6_38440: D-alanyl-D-alanine carboxypeptidase [K07259; EC 3.4.16.4, 3.4.21.-]
PSm6_56160: peptidase [K07260; EC 3.4.17.14]

Compounds on the reference map, across all species:
UDP-N-acetyl-alpha-D-glucosamine; D-Alanine; trans,trans-Farnesyl diphosphate; UDP-N-acetylmuramoyl-L-alanyl-D-glutamate; D-Alanyl-D-alanine; UDP-N-acetylmuramate; UDP-N-acetylmuramoyl-L-alanine; di-trans,poly-cis-Undecaprenyl diphosphate; UDP-N-acetyl-3-(1-carboxyvinyl)-D-glucosamine; UDPMurNAc(oyl-L-Ala-D-gamma-Glu-L-Lys-D-Ala-D-Ala); MurAc(oyl-L-Ala-D-gamma-Glu-L-Lys-D-Ala-D-Ala)-diphospho-undecaprenol; UDP-N-acetylmuramoyl-L-alanyl-gamma-D-glutamyl-meso-2,6-diaminopimelate; UDP-N-acetylmuramoyl-L-alanyl-D-glutamyl-6-carboxy-L-lysyl-D-alanyl-D-alanine; UDP-N-acetylmuramoyl-L-alanyl-gamma-D-glutamyl-L-lysine; Undecaprenyl-diphospho-N-acetylmuramoyl-(N-acetylglucosamine)-L-alanyl-gamma-D-glutamyl-L-lysyl-D-alanyl-D-alanine; Undecaprenyl-diphospho-N-acetylmuramoyl-(N-acetylglucosamine)-L-alanyl-D-isoglutaminyl-L-lysyl-D-alanyl-D-alanine; Undecaprenyl-diphospho-N-acetylmuramoyl-(N-acetylglucosamine)-L-alanyl-D-isoglutaminyl-L-lysyl-(glycyl)5-D-alanyl-D-alanine; Crosslinked peptidoglycan; Undecaprenyl-diphospho-N-acetylmuramoyl-L-alanyl-D-glutamyl-meso-2,6-diaminopimeloyl-D-alanyl-D-alanine; Undecaprenyl-diphospho-N-acetylmuramoyl-(N-acetylglucosamine)-L-alanyl-D-glutamyl-meso-2,6-diaminopimeloyl-D-alanyl-D-alanine; Undecaprenyl-diphospho-N-acetylmuramoyl-(N-acetylglucosamine)-L-alanyl-D-isoglutaminyl-L-lysyl-(glycyl)-D-alanyl-D-alanine; Undecaprenyl-diphospho-N-acetylmuramoyl-(N-acetylglucosamine)-L-alanyl-D-isoglutaminyl-L-lysyl-(glycyl)3-D-alanyl-D-alanine; Undecaprenyl-diphospho-N-acetylmuramoyl-(N-acetylglucosamine)-L-alanyl-gamma-D-glutamyl-L-lysyl-(L-alanyl-L-alanyl)-D-alanyl-D-alanine; Undecaprenyl-diphospho-N-acetylmuramoyl-(N-acetylglucosamine)-L-alanyl-gamma-D-glutamyl-L-lysyl-(L-alanyl)-D-alanyl-D-alanine; di-trans,poly-cis-Undecaprenyl phosphate; di-trans,poly-cis-Undecaprenol; UDP-N-acetyl-alpha-D-muramoyl-L-alanyl-L-glutamate

The pathway described above: Peptidoglycan biosynthesis - Pseudomonas solani Sm006
KEGG pathway psoa00550
Class: Metabolism > Glycan biosynthesis and metabolism

Peptidoglycan is a macromolecule made of long aminosugar strands cross-linked by short peptides. It forms the cell wall in bacteria surrounding the cytoplasmic membrane. The glycan strands are typically comprised of repeating N-acetylglucosamine (GlcNAc) and N-acetylmuramic acid (MurNAc) disaccharides. Each MurNAc is linked to a peptide of three to five amino acid residues. Disaccharide subunits are first assembled on the cytoplasmic side of the bacterial membrane on a polyisoprenoid anchor (lipid I and II). Polymerization of disaccharide subunits by transglycosylases and cross-linking of glycan strands by transpeptidases occur on the other side of the membrane. Bacterial cell wall biosynthesis inhibitors form a major class of antibiotics.

Related pathways:
D-Amino acid metabolism; Amino sugar and nucleotide sugar metabolism; Terpenoid backbone biosynthesis
